Protoheme biosynthesis in Mycobacterium lepromatosis

Class: Porphyrin-containing compound metabolism. Proteins placed by automatic annotation (unreviewed entries).

Member: coproporphyrinogen III oxidase (coproporphyrin-forming) (EC 1.3.3.15). Genes: hemY (MLPM_1044, A0A0F4ER60)
  coproporphyrinogen III + 3 O2 = coproporphyrin III + 3 H2O2 [RHEA:43436]
Member: coproporphyrin ferrochelatase (EC 4.99.1.9). Genes: hemZ (MLPM_1805, A0A0F4ETI5)
  Fe-coproporphyrin III + 2 H(+) = coproporphyrin III + Fe(2+) [RHEA:49572]
